Carbapenem biosynthesis - Xylanimonas protaetiae
KEGG pathway xya00332
Organism: Xylanimonas protaetiae (Prokaryotes > Bacteria > Actinomycetota > Xylanimonas)
Derived from the reference map by orthology, which does not show that the pathway is active here.
Class: Metabolism > Biosynthesis of other secondary metabolites

Carbapenems are broad-spectrum beta-lactam antibiotics, which are often considered as the antibiotics of last resort. A naturally occurring carbapenem, thienamycin, was first discovered in Streptomyces cattleya. This diagram shows how a simple carbapenem, carbapenem-3-carboxylate, is synthesized from malonyl-CoA and pyrroline-5-carboxylate. For structurally complex carbapenems, such as thienamycin, olivanic acid, epi-thienamycin and carbapenems of the OA-6129 group, uncertainty remains about the mechanism and timing for the inversion of the C-5 carbapenam bridgehead, the desaturation of the C-2/C-3 bond and the attachment of the C-2 and C-6 side chains.

Reactions
  L-Glutamate => L-Glutamyl 5-phosphate. ATP + L-Glutamate <=> ADP + L-Glutamyl 5-phosphate (R00239, EC 2.7.2.11). Catalysed by glutamate 5-kinase: ET471_17155.
  L-Glutamyl 5-phosphate => L-Glutamate 5-semialdehyde. L-Glutamate 5-semialdehyde + Orthophosphate + NADP+ <=> L-Glutamyl 5-phosphate + NADPH + H+ (R03313, EC 1.2.1.41). Catalysed by glutamate-5-semialdehyde dehydrogenase: ET471_17145.
